# Lipopolysaccharide biosynthesis - Actinobacillus suis ATCC 33415
KEGG pathway ass00540
Organism: Actinobacillus suis ATCC 33415 (Prokaryotes > Bacteria > other Gammaproteobacteria > Actinobacillus)
Genes are placed on KEGG's reference pathway by orthology. The organism may not use every step.
Class: Metabolism > Glycan biosynthesis and metabolism

[KDO2-lipid A biosynthesis, Raetz pathway, LpxL-LpxM type (module M00060, complete in this genome)]
1) UDP-N-acetyl-alpha-D-glucosamine => UDP-3-O-(3-hydroxytetradecanoyl)-N-acetylglucosamine. (3R)-3-Hydroxytetradecanoyl-[acyl-carrier protein] + UDP-N-acetyl-alpha-D-glucosamine <=> Acyl-carrier protein + UDP-3-O-(3-hydroxytetradecanoyl)-N-acetylglucosamine (R04567, EC 2.3.1.129). Catalysed by UDP-N-acetylglucosamine acyltransferase: lpxA (ASU1_02400).
2) UDP-3-O-(3-hydroxytetradecanoyl)-N-acetylglucosamine => UDP-3-O-(3-hydroxytetradecanoyl)-D-glucosamine. UDP-3-O-(3-hydroxytetradecanoyl)-N-acetylglucosamine + H2O <=> UDP-3-O-(3-hydroxytetradecanoyl)-D-glucosamine + Acetate (R04587, EC 3.5.1.108). Catalysed by UDP-3-O-[3-hydroxymyristoyl] N-acetylglucosamine deacetylase: lpxC (ASU1_07145).
3) UDP-3-O-(3-hydroxytetradecanoyl)-D-glucosamine => UDP-2,3-bis(3-hydroxytetradecanoyl)glucosamine. UDP-3-O-(3-hydroxytetradecanoyl)-D-glucosamine + (3R)-3-Hydroxytetradecanoyl-[acyl-carrier protein] <=> UDP-2,3-bis(3-hydroxytetradecanoyl)glucosamine + Acyl-carrier protein (R04550, EC 2.3.1.191). Catalysed by UDP-3-O-[3-hydroxymyristoyl] glucosamine N-acyltransferase: lpxD (ASU1_02410).
4) UDP-2,3-bis(3-hydroxytetradecanoyl)glucosamine => Lipid X. UDP-2,3-bis(3-hydroxytetradecanoyl)glucosamine + H2O <=> UMP + Lipid X (R04549, EC 3.6.1.54). Catalysed by UDP-2,3-diacylglucosamine hydrolase: ASU1_08390.
5) UDP-2,3-bis(3-hydroxytetradecanoyl)glucosamine + Lipid X => Lipid A disaccharide. UDP-2,3-bis(3-hydroxytetradecanoyl)glucosamine + Lipid X <=> UDP + Lipid A disaccharide (R04606, EC 2.4.1.182). Catalysed by lipid-A-disaccharide synthase: lpxB (ASU1_00035).
6) Lipid A disaccharide => 2,3,2'3'-Tetrakis(3-hydroxytetradecanoyl)-D-glucosaminyl-1,6-beta-D-glucosamine 1,4'-bisphosphate. ATP + Lipid A disaccharide <=> ADP + 2,3,2'3'-Tetrakis(3-hydroxytetradecanoyl)-D-glucosaminyl-1,6-beta-D-glucosamine 1,4'-bisphosphate (R04657, EC 2.7.1.130). Catalysed by tetraacyldisaccharide 4'-kinase: lpxK (ASU1_00370).
7) 2,3,2'3'-Tetrakis(3-hydroxytetradecanoyl)-D-glucosaminyl-1,6-beta-D-glucosamine 1,4'-bisphosphate => 3-Deoxy-D-manno-octulosonyl-lipid IV(A). 2,3,2'3'-Tetrakis(3-hydroxytetradecanoyl)-D-glucosaminyl-1,6-beta-D-glucosamine 1,4'-bisphosphate + CMP-3-deoxy-D-manno-octulosonate <=> 3-Deoxy-D-manno-octulosonyl-lipid IV(A) + CMP (R04658, EC 2.4.99.12). Catalysed by 3-deoxy-D-manno-octulosonic-acid transferase: ASU1_06075.
8) 3-Deoxy-D-manno-octulosonyl-lipid IV(A) => KDO2-lipid IVA. 3-Deoxy-D-manno-octulosonyl-lipid IV(A) + CMP-3-deoxy-D-manno-octulosonate <=> KDO2-lipid IVA + CMP (R05074, EC 2.4.99.13). Catalysed by 3-deoxy-D-manno-octulosonic-acid transferase: ASU1_06075.
9) KDO2-lipid IVA => Lauroyl-KDO2-lipid IV(A). Dodecanoyl-[acyl-carrier protein] + KDO2-lipid IVA <=> Lauroyl-KDO2-lipid IV(A) + Acyl-carrier protein (R05146, EC 2.3.1.241). Catalysed by Kdo2-lipid IVA lauroyltransferase/acyltransferase: ASU1_02165.
10) Lauroyl-KDO2-lipid IV(A) => KDO2-lipid A. Tetradecanoyl-[acp] + Lauroyl-KDO2-lipid IV(A) <=> KDO2-lipid A + Acyl-carrier protein (R05075, EC 2.3.1.243). Catalysed by lauroyl-Kdo2-lipid IVA myristoyltransferase: ASU1_06295.

[Further reactions]
- 3-Deoxy-D-manno-octulosonyl-lipid IV(A) => 4-O-Phospho-alpha-Kdo-(2->6)-lipid IVA. 3-Deoxy-D-manno-octulosonyl-lipid IV(A) + ATP <=> 4-O-Phospho-alpha-Kdo-(2->6)-lipid IVA + ADP (R09767, EC 2.7.1.166). Catalysed by 3-deoxy-D-manno-octulosonic acid kinase: ASU1_02145.
- (9Z)-Hexadec-9-enoyl-KDO2-lipid IV(A) => Palmitoleoyl-myristoyl-KDO2-lipid A. Tetradecanoyl-[acp] + (9Z)-Hexadec-9-enoyl-KDO2-lipid IV(A) <=> Palmitoleoyl-myristoyl-KDO2-lipid A + Acyl-carrier protein (R12197, EC 2.3.1.243). Catalysed by lauroyl-Kdo2-lipid IVA myristoyltransferase: ASU1_06295.
- Octadecanoyl-[acyl-carrier protein] + H. pylori KDO2-lipid IVA <=> Stearoyl-KDO2-lipid IVA + Acyl-carrier protein (R12193, EC 2.3.1.-). Catalysed by Kdo2-lipid IVA lauroyltransferase/acyltransferase: ASU1_02165.
- 3-Deoxy-D-manno-octulosonyl-lipid IV(A) + CMP-3-deoxy-D-manno-octulosonate <=> Di[3-deoxy-D-manno-octulosonyl]-lipid IV(A) + CMP (R06285, EC 2.4.99.13). Catalysed by 3-deoxy-D-manno-octulosonic-acid transferase: ASU1_06075.

[Other genes on the map]
- ASU1_10410: ADP-heptose:LPS heptosyl transferase I [K02841; EC 2.4.99.23]
- ASU1_10405: ADP-heptose:LPS heptosyltransferase II [K02843; EC 2.4.99.24]

[Modules complete in this genome]
- KDO2-lipid A biosynthesis, Raetz pathway, LpxL-LpxM type (M00060)
